One subsystem of Cricetulus griseus_GCF_000223135.1.seed (wupeng1998/PEAR), a genome-scale metabolic model of Cricetulus griseus: 9 reactions and 3 genes.
The model file names no subsystems; reactions are grouped by the subsystem or pathway that their identifiers have in BiGG, VMH, KEGG or MetaCyc, so a group may be only a fragment of its pathway.

- S-Adenosyl-L-methionine + Malonyl-acyl-carrierprotein- -> S-Adenosyl-homocysteine + Malonyl-acp-methyl-ester in the cytosol. rxn41452_c0 (EC 2.1.1.197), no gene assigned.
- Malonyl-acyl-carrierprotein- + Malonyl-acp-methyl-ester <-> CO2 + ACP + 3-Ketoglutaryl-ACP-methyl-ester in the cytosol. 3-oxo-glutaryl-[acp] methyl ester synthase, encoded by XP_003499234.1 or XP_035307725.1 or XP_027285442.1.
- NADPH + H+ + 3-Ketoglutaryl-ACP-methyl-ester -> 3-Hydroxyglutaryl-ACP-methyl-ester + NADP in the cytosol. 3-oxo-glutaryl-[acp] methyl ester reductase (EC 1.1.1.100), no gene assigned.
- 3-Hydroxyglutaryl-ACP-methyl-ester -> H2O + Enoylglutaryl-ACP-methyl-esters in the cytosol. RXN-11477 (EC 4.2.1.59), no gene assigned.
- Enoylglutaryl-ACP-methyl-esters + NADPH + H+ -> Glutaryl-ACP-methyl-esters + NADP in the cytosol. RXN-11478 (EC 1.3.1.10), no gene assigned.
- Malonyl-acyl-carrierprotein- + Glutaryl-ACP-methyl-esters -> CO2 + ACP + 3-Ketopimeloyl-ACP-methyl-esters in the cytosol. RXN-11479 (EC 2.3.1.41), no gene assigned.
- 3-Ketopimeloyl-ACP-methyl-esters + NADPH + H+ -> NADP + 3-hydroxypimeloyl-ACP-methyl-esters in the cytosol. 3-oxo-pimeloyl-[acp] methyl ester reductase (EC 1.1.1.100), no gene assigned.
- 3-hydroxypimeloyl-ACP-methyl-esters -> H2O + Enoylpimeloyl-ACP-methyl-esters in the cytosol. RXN-11481 (EC 4.2.1.59), no gene assigned.
- Enoylpimeloyl-ACP-methyl-esters + NADPH + H+ -> NADP + O-[S-(6-methoxycarbonylhexanoyl)pantetheine-4'-phosphoryl]-L-serine(1-) residue in the cytosol. RXN-11482 (EC 1.3.1.10), no gene assigned.

Subsystem: biotin biosynthesis I